Protein modification > cysteine disulfide formation > endoplasmic reticulum > thiol-disulfide oxidoreductase (ERO)
Spirodela polyrhiza, MapMan bin assignment (PLAZA 5.0)

Identifier: 18.12.1.1
Parent bin: Protein modification > cysteine disulfide formation > endoplasmic reticulum

Genes assigned to this bin (1):
- Spipo24G0020500
